Organism: Lupinus albus
Source: MapMan bin assignment (PLAZA 5.0)

Genes assigned to this bin (3):
- Lalb_Chr06g0163331
- Lalb_Chr18g0047481
- Lalb_Chr21g0306701

MapMan bin: Cytoskeleton organisation > endoplasmic reticulum-cytoskeleton-plasma membrane interface > actin-binding protein (NET3)
Identifier: 20.7.2
Parent bin: Cytoskeleton organisation > endoplasmic reticulum-cytoskeleton-plasma membrane interface
